# Taurine and hypotaurine metabolism - Cryptococcus bacillisporus
KEGG pathway cbas00430
Organism: Cryptococcus bacillisporus (Eukaryotes > Fungi > Basidiomycetes > Tremellomycetes)
Projected from a reference pathway through KEGG orthologs, so not all of it need apply to this organism.
Class: Metabolism > Metabolism of other amino acids

Reactions
Acetyl phosphate <=> Acetate. ATP + Acetate <=> ADP + Acetyl phosphate (R00315, EC 2.7.2.1). Catalysed by acetate kinase: I312_106469 (91986512).
L-Cysteate => Taurine. L-Cysteate <=> Taurine + CO2 (R01682, EC 4.1.1.15). Catalysed by glutamate decarboxylase: I312_106694 (91986737).
L-Glutamate => 2-Oxoglutarate. L-Glutamate + NAD+ + H2O <=> 2-Oxoglutarate + Ammonia + NADH + H+ (R00243, EC 1.4.1.2). Catalysed by glutamate dehydrogenase: I312_106803 (91986846).
Taurine => 5-L-Glutamyl-taurine. (5-L-Glutamyl)-peptide + Taurine <=> Peptide + 5-L-Glutamyl-taurine (R01687, EC 2.3.2.2). Catalysed by gamma-glutamyltranspeptidase / glutathione hydrolase: I312_102189 (91982237), I312_105144 (91985189); gamma-glutamyltranspeptidase / glutathione hydrolase / leukotriene-C4 hydrolase: I312_100513 (91980561).
3-Sulfino-L-alanine => Hypotaurine. 3-Sulfino-L-alanine <=> Hypotaurine + CO2 (R02466, EC 4.1.1.15). Catalysed by glutamate decarboxylase: I312_106694.
